Protein lipoylation via endogenous pathway in Rhodoferax koreensis

Class: Protein modification. Proteins placed by automatic annotation (unreviewed entries).

Sub-pathway: protein N(6)-(lipoyl)lysine from octanoyl-[acyl-carrier-protein]
Step 1 of 2: lipoyl(octanoyl) transferase (EC 2.3.1.181). Genes: lipB (RD110_02675, A0A1P8JR82)
  octanoyl-[ACP] + L-lysyl-[protein] = N(6)-octanoyl-L-lysyl-[protein] + holo-[ACP] + H(+) [RHEA:17665]
Step 2 of 2: lipoyl synthase (EC 2.8.1.8). Genes: lipA (RD110_02670, A0A1P8JR86)
  [[Fe-S] cluster scaffold protein carrying a second [4Fe-4S](2+) cluster] + N(6)-octanoyl-L-lysyl-[protein] + 2 oxidized [2Fe-2S]-[ferredoxin] + 2 S-adenosyl-L-methionine + 4 H(+) = [[Fe-S] cluster scaffold protein] + N(6)-[(R)-dihydrolipoyl]-L-lysyl-[protein] + 4 Fe(3+) + 2 hydrogen sulfide + 2 5'-deoxyadenosine + 2 L-methionine + 2 reduced [2Fe-2S]-[ferredoxin] [RHEA:16585]
